# RNA biosynthesis > RNA polymerase III-dependent transcription

Organism: Erigeron canadensis
Source: MapMan bin assignment (PLAZA 5.0)

RNA biosynthesis > RNA polymerase III-dependent transcription > TATA-box-binding protein (TBP) (4):
- ECA240G1881
- ECA236G4430
- ECA233G1438
- ECA233G0802

RNA biosynthesis > RNA polymerase III-dependent transcription > transcription factor (TFIIIa) (2):
ECA234G4206 ECA240G3446

RNA biosynthesis > RNA polymerase III-dependent transcription > TFIIIb transcription factor complex (2):
- ECA233G5306
- ECA234G4722

RNA biosynthesis > RNA polymerase III-dependent transcription > TFIIIc transcription factor complex (7):
ECA232G2309, ECA232G2749, ECA246G4500, ECA247G3059, ECA240G1812, ECA233G1887, ECA240G4395

RNA biosynthesis > RNA polymerase III-dependent transcription > TFIIIe transcription factor complex (5):
ECA233G0868, ECA233G6105, ECA240G1433, ECA246G1447, ECA240G1229

RNA biosynthesis > RNA polymerase III-dependent transcription > TFIIIf transcription factor heterodimer (4):
ECA232G4057 ECA238G0042 ECA238G0930 ECA238G3830

RNA biosynthesis > RNA polymerase III-dependent transcription > regulatory protein (MAF1) (1):
ECA233G6099

Identifier: 15.4
Parent bin: RNA biosynthesis
Child terms with annotated genes: RNA biosynthesis > RNA polymerase III-dependent transcription > TATA-box-binding protein (TBP) (4); RNA biosynthesis > RNA polymerase III-dependent transcription > transcription factor (TFIIIa) (2); RNA biosynthesis > RNA polymerase III-dependent transcription > TFIIIb transcription factor complex (2); RNA biosynthesis > RNA polymerase III-dependent transcription > TFIIIc transcription factor complex (7); RNA biosynthesis > RNA polymerase III-dependent transcription > TFIIIe transcription factor complex (5); RNA biosynthesis > RNA polymerase III-dependent transcription > TFIIIf transcription factor heterodimer (4); RNA biosynthesis > RNA polymerase III-dependent transcription > regulatory protein (MAF1) (1)
